Pathway: Sulfur metabolism - Shewanella japonica
KEGG pathway sja00920
Organism: Shewanella japonica (Prokaryotes > Bacteria > other Gammaproteobacteria > Shewanella)
Projected from a reference pathway through KEGG orthologs, so not all of it need apply to this organism.
Class: Metabolism > Energy metabolism

Sulfur is an essential element for life and the metabolism of organic sulfur compounds plays an important role in the global sulfur cycle. Sulfur occurs in various oxidation states ranging from +6 in sulfate to -2 in sulfide (H2S). Sulfate reduction can occur in both an energy consuming assimilatory pathway and an energy producing dissimilatory pathway. The assimilatory pathway, which is found in a wide range of organisms, produces reduced sulfur compounds for the biosynthesis of S-containing amino acids and does not lead to direct excretion of sulfide. In the dissimilatory pathway, which is restricted to obligatory anaerobic bacterial and archaeal lineages, sulfate (or sulfur) is the terminal electron acceptor of the respiratory chain producing large quantities of inorganic sulfide. Both pathways start from the activation of sulfate by reaction with ATP to form adenylyl sulfate (APS). In the assimilatory pathway APS is converted to 3'-phosphoadenylyl sulfate (PAPS) and then reduced to sulfite, and sulfite is further reduced to sulfide by the assimilatory sulfite reductase. In the dissimilatory pathway APS is directly reduced to sulfite, and sulfite is further reduced to sulfide by the dissimilatory sulfite reductase. The capacity for oxidation of sulfur is quite widespread among bacteria and archaea, comprising phototrophs and chemolithoautotrophs. The SOX (sulfur-oxidation) system is a well-known sulfur oxidation pathway and is found in both photosynthetic and non-photosynthetic sulfur-oxidizing bacteria. Green sulfur bacteria and purple sulfur bacteria carry out anoxygenic photosynthesis with reduced sulfur compounds such as sulfide and elemental sulfur, as well as thiosulfate (in some species with the SOX system), as the electron donor for photoautotrophic growth. In some chemolithoautotrophic sulfur oxidizers (such as Thiobacillus denitrificans), it has been suggested that dissimilatory sulfur reduction enzymes operate in the reverse direction, forming a sulfur oxidation pathway from sulfite to APS and then to sulfate.

## Assimilatory sulfate reduction, sulfate => H2S (module M00176, complete in this genome)
(1) Sulfate <=> Adenylyl sulfate. ATP + Sulfate <=> Diphosphate + Adenylyl sulfate (R00529, EC 2.7.7.4). Catalysed by sulfate adenylyltransferase subunit 1: SJ2017_3408; sulfate adenylyltransferase subunit 2: SJ2017_3409.
(2) Adenylyl sulfate => 3'-Phosphoadenylyl sulfate. ATP + Adenylyl sulfate <=> ADP + 3'-Phosphoadenylyl sulfate (R00509, EC 2.7.1.25). Catalysed by adenylylsulfate kinase: SJ2017_3406.
(3) 3'-Phosphoadenylyl sulfate => Sulfite. Thioredoxin + 3'-Phosphoadenylyl sulfate <=> Thioredoxin disulfide + Sulfite + Adenosine 3',5'-bisphosphate (R02021, EC 1.8.4.8). Catalysed by phosphoadenosine phosphosulfate reductase: SJ2017_3413.
(4) Sulfite <=> Hydrogen sulfide. Hydrogen sulfide + 3 NADP+ + 3 H2O <=> Sulfite + 3 NADPH + 3 H+ (R00858, EC 1.8.1.2). Catalysed by sulfite reductase (NADPH) flavoprotein alpha-component: SJ2017_3415; sulfite reductase (NADPH) hemoprotein beta-component: SJ2017_3414.

## Cysteine biosynthesis, serine => cysteine (module M00021, complete in this genome)
(1) L-Serine => O-Acetyl-L-serine. L-Serine + Acetyl-CoA <=> O-Acetyl-L-serine + CoA (R00586, EC 2.3.1.30). Catalysed by serine O-acetyltransferase: SJ2017_2586.
(2) O-Acetyl-L-serine + Hydrogen sulfide => L-Cysteine. O-Acetyl-L-serine + Hydrogen sulfide <=> L-Cysteine + Acetate (R00897, EC 2.5.1.47). Catalysed by cysteine synthase: SJ2017_2624, SJ2017_1954.

## Further reactions
3-(Methylthio)propanoyl-CoA => 3-(Methylthio)acryloyl-CoA. 3-(Methylthio)propanoyl-CoA + Acceptor <=> 3-(Methylthio)acryloyl-CoA + Reduced acceptor (R11130, EC 1.3.99.41). Catalysed by 3-(methylsulfanyl)propanoyl-CoA dehydrogenase: SJ2017_2851, SJ2017_2112.
3'-Phosphoadenylyl sulfate => Adenylyl sulfate. 3'-Phosphoadenylyl sulfate + H2O <=> Adenylyl sulfate + Orthophosphate (R00508, EC 3.1.3.7). Catalysed by 3'(2'), 5'-bisphosphate nucleotidase: SJ2017_4023, SJ2017_1461.
O-Succinyl-L-homoserine + Hydrogen sulfide => Succinate + L-Homocysteine. O-Succinyl-L-homoserine + Hydrogen sulfide <=> L-Homocysteine + Succinate (R01288, EC 2.5.1.48). Catalysed by cystathionine gamma-synthase: SJ2017_0634.
Dimethyl sulfoxide => Dimethyl sulfide. Dimethyl sulfide + Menaquinone + H2O <=> Dimethyl sulfoxide + Menaquinol (R09501, EC 1.8.5.3). Catalysed by anaerobic dimethyl sulfoxide reductase subunit A: SJ2017_0162; anaerobic dimethyl sulfoxide reductase subunit B: SJ2017_0161.
Thiosulfate => Sulfite. Thiosulfate + Cyanide ion <=> Sulfite + Thiocyanate (R01931, EC 2.8.1.1). Catalysed by thiosulfate/3-mercaptopyruvate sulfurtransferase: SJ2017_2369; thiosulfate sulfurtransferase: SJ2017_0052.
Thiosulfate <=> Hydrogen sulfide + Sulfite. Thiosulfate + Menaquinol <=> Sulfite + Hydrogen sulfide + Menaquinone (R10149, EC 1.8.5.5). Catalysed by thiosulfate reductase / polysulfide reductase chain A: SJ2017_3760.
L-Homoserine => O-Succinyl-L-homoserine. Succinyl-CoA + L-Homoserine <=> CoA + O-Succinyl-L-homoserine (R01777, EC 2.3.1.46). Catalysed by homoserine O-succinyltransferase/O-acetyltransferase: SJ2017_1478.

## Modules complete in this genome
Cysteine biosynthesis, serine => cysteine (M00021)
Assimilatory sulfate reduction, sulfate => H2S (M00176)
